Organism: Arabidopsis thaliana
Source: MapMan bin assignment (PLAZA 5.0)

Genes assigned to this bin (2):
- AT3G16060 (ATP binding microtubule motor family protein)
- KINESIN-13A (P-loop containing nucleoside triphosphate hydrolases superfamily protein)

MapMan bin: Cell cycle organisation > mitosis and meiosis > chromosome segregation > microtubule destabilizing motor protein (Kinesin-13)
Identifier: 13.3.2.4
Parent bin: Cell cycle organisation > mitosis and meiosis > chromosome segregation
